MapMan bin: Protein modification > phosphorylation > atypical protein kinase (ABC1)
Species: Prasinoderma coloniale
Database: MapMan bin assignment (PLAZA 5.0)
Identifier: 18.4.22
Parent bin: Protein modification > phosphorylation

Genes assigned to this bin (13):
PRCOL_00000339, PRCOL_00002038, PRCOL_00002551, PRCOL_00002995, PRCOL_00003169, PRCOL_00003310, PRCOL_00004134, PRCOL_00004152, PRCOL_00004655, PRCOL_00004788, PRCOL_00006846, PRCOL_00006945, PRCOL_00006987
